Organism: Mucilaginibacter terrenus. Proteins placed by automatic annotation (unreviewed entries).

Member: 6-carboxytetrahydropterin synthase (EC 4.1.2.50). Genes: DYU05_11525 (A0A3E2NP71)
  7,8-dihydroneopterin 3'-triphosphate + H2O = 6-carboxy-5,6,7,8-tetrahydropterin + triphosphate + acetaldehyde + 2 H(+) [RHEA:27966]
Member: 7-carboxy-7-deazaguanine synthase (EC 4.3.99.3). Genes: queE (DYU05_03405, A0A3E2NUJ2)
  6-carboxy-5,6,7,8-tetrahydropterin + H(+) = 7-carboxy-7-carbaguanine + NH4(+) [RHEA:27974]

Pathway: 7-cyano-7-deazaguanine biosynthesis (purine metabolism) in Mucilaginibacter terrenus.
